# Protein translocation > mitochondrion > inner mitochondrion membrane TIM translocation system > phosphatase component Tim50

Organism: Zostera marina
Source: MapMan bin assignment (PLAZA 5.0)

Genes assigned to this bin (1):
- Zosma01g01800

Identifier: 23.2.3.7
Parent bin: Protein translocation > mitochondrion > inner mitochondrion membrane TIM translocation system
